Inositol phosphate metabolism - Nymphaea colorata (blue-petal water lily)
KEGG pathway ncol00562
Organism: Nymphaea colorata (blue-petal water lily) (Eukaryotes > Plants > Basal angiosperms > Water-lily family)
Projected from a reference pathway through KEGG orthologs, so not all of it need apply to this organism.
Class: Metabolism > Carbohydrate metabolism

[Inositol phosphate metabolism, Ins(1,3,4)P3 => phytate (module M00132, complete in this genome)]
1) 1D-myo-Inositol 1,3,4-trisphosphate => 1D-myo-Inositol 1,3,4,6-tetrakisphosphate. ATP + 1D-myo-Inositol 1,3,4-trisphosphate <=> ADP + 1D-myo-Inositol 1,3,4,6-tetrakisphosphate (R03429, EC 2.7.1.159). Catalysed by inositol-1,3,4-trisphosphate 5/6-kinase / inositol-tetrakisphosphate 1-kinase: 116249646, 116250722, 116252853, 116255645, 116266486, 116246407; inositol-1,3,4-trisphosphate 5/6-kinase: 116263427.
2) 1D-myo-Inositol 1,3,4,6-tetrakisphosphate => 1D-myo-Inositol 1,3,4,5,6-pentakisphosphate. ATP + 1D-myo-Inositol 1,3,4,6-tetrakisphosphate <=> ADP + 1D-myo-Inositol 1,3,4,5,6-pentakisphosphate (R03478, EC 2.7.1.140). Catalysed by inositol-polyphosphate multikinase: 116256086, 116256249, 116257516.
3) 1D-myo-Inositol 1,3,4,5,6-pentakisphosphate => Phytic acid. Phytic acid + ADP <=> 1D-myo-Inositol 1,3,4,5,6-pentakisphosphate + ATP (R05202, EC 2.7.1.158). Catalysed by inositol-pentakisphosphate 2-kinase: 116248962.

[Inositol phosphate metabolism, PI=> PIP2 => Ins(1,4,5)P3 => Ins(1,3,4,5)P4 (module M00130, partly present)]
1) 1-Phosphatidyl-D-myo-inositol => 1-Phosphatidyl-1D-myo-inositol 4-phosphate. ATP + 1-Phosphatidyl-D-myo-inositol <=> ADP + 1-Phosphatidyl-1D-myo-inositol 4-phosphate (R03361, EC 2.7.1.67). Catalysed by phosphatidylinositol 4-kinase A: 116263417; phosphatidylinositol 4-kinase B: 116262095.
2) 1-Phosphatidyl-1D-myo-inositol 4-phosphate => 1-Phosphatidyl-D-myo-inositol 4,5-bisphosphate. ATP + 1-Phosphatidyl-1D-myo-inositol 4-phosphate <=> ADP + 1-Phosphatidyl-D-myo-inositol 4,5-bisphosphate (R03469, EC 2.7.1.68). Catalysed by 1-phosphatidylinositol-4-phosphate 5-kinase: 116252346, 116263107, 116265524, 116267659, 116258890.
3) 1-Phosphatidyl-D-myo-inositol 4,5-bisphosphate => D-myo-Inositol 1,4,5-trisphosphate. 1-Phosphatidyl-D-myo-inositol 4,5-bisphosphate + H2O <=> D-myo-Inositol 1,4,5-trisphosphate + 1,2-Diacyl-sn-glycerol (R03435, EC 3.1.4.11). Catalysed by phosphatidylinositol phospholipase C, delta: 116254149.
4) D-myo-Inositol 1,4,5-trisphosphate => 1D-myo-Inositol 1,3,4,5-tetrakisphosphate. Reaction R03433. No gene is listed for this step.

[Further reactions]
  1D-myo-Inositol 1,3,4-trisphosphate => D-myo-Inositol 3,4-bisphosphate. 1D-myo-Inositol 1,3,4-trisphosphate + H2O <=> D-myo-Inositol 3,4-bisphosphate + Orthophosphate (R03427, EC 3.1.3.57). Catalysed by 3'(2'), 5'-bisphosphate nucleotidase / inositol polyphosphate 1-phosphatase: 116266866.
  1D-myo-Inositol 3-phosphate => myo-Inositol. 1D-myo-Inositol 3-phosphate + H2O <=> myo-Inositol + Orthophosphate (R01187, EC 3.1.3.25). Catalysed by myo-inositol-1(or 4)-monophosphatase: 116267404; inositol-phosphate phosphatase / L-galactose 1-phosphate phosphatase: 116259296; inositol-phosphate phosphatase / L-galactose 1-phosphate phosphatase / histidinol-phosphatase: 116246642.
  1-Phosphatidyl-D-myo-inositol => Inositol 1-phosphate. 1-Phosphatidyl-D-myo-inositol + H2O <=> Inositol 1-phosphate + 1,2-Diacyl-sn-glycerol (R03332, EC 3.1.4.11, 3.1.4.3). Catalysed by phospholipase C: 116253661, 116254466, 116267527, 116257303, 116258108; phosphatidylinositol phospholipase C, delta: 116254149.
  Inositol 1-phosphate => myo-Inositol. Inositol 1-phosphate + H2O <=> myo-Inositol + Orthophosphate (R01185, EC 3.1.3.25). Catalysed by myo-inositol-1(or 4)-monophosphatase: 116267404; inositol-phosphate phosphatase / L-galactose 1-phosphate phosphatase: 116259296; inositol-phosphate phosphatase / L-galactose 1-phosphate phosphatase / histidinol-phosphatase: 116246642.
  3-Oxopropanoate => Acetyl-CoA. 3-Oxopropanoate + CoA + NAD+ <=> Acetyl-CoA + CO2 + NADH + H+ (R00705, EC 1.2.1.18, 1.2.1.27). Catalysed by malonate-semialdehyde dehydrogenase (acetylating) / methylmalonate-semialdehyde dehydrogenase: 116261248.
  3-Oxopropanoate => Acetyl-CoA. 3-Oxopropanoate + CoA + NADP+ <=> Acetyl-CoA + CO2 + NADPH + H+ (R00706, EC 1.2.1.18). Catalysed by malonate-semialdehyde dehydrogenase (acetylating) / methylmalonate-semialdehyde dehydrogenase: 116261248.
  Glycerone phosphate => D-Glyceraldehyde 3-phosphate. D-Glyceraldehyde 3-phosphate <=> Glycerone phosphate (R01015, EC 5.3.1.1). Catalysed by triosephosphate isomerase (TIM): 116255379, 116248995, 116260489.
  myo-Inositol => D-Glucuronate. myo-Inositol + Oxygen <=> D-Glucuronate + H2O (R01184, EC 1.13.99.1). Catalysed by inositol oxygenase: 116246329.
  myo-Inositol => 1-Phosphatidyl-D-myo-inositol. CDP-diacylglycerol + myo-Inositol <=> CMP + 1-Phosphatidyl-D-myo-inositol (R01802, EC 2.7.8.11). Catalysed by CDP-diacylglycerol--inositol 3-phosphatidyltransferase: 116261084.
  1-Phosphatidyl-D-myo-inositol => 1-Phosphatidyl-1D-myo-inositol 3-phosphate. ATP + 1-Phosphatidyl-D-myo-inositol <=> ADP + 1-Phosphatidyl-1D-myo-inositol 3-phosphate (R03362, EC 2.7.1.137). Catalysed by phosphatidylinositol 3-kinase: 116248157.
  1-Phosphatidyl-1D-myo-inositol 3-phosphate => 1-Phosphatidyl-D-myo-inositol. 1-Phosphatidyl-1D-myo-inositol 3-phosphate + H2O <=> 1-Phosphatidyl-D-myo-inositol + Orthophosphate (R03363, EC 3.1.3.67). Catalysed by phosphatidylinositol-3,4,5-trisphosphate 3-phosphatase and dual-specificity protein phosphatase PTEN: 116260975, 116250528.
  Phosphatidylinositol-3,4,5-trisphosphate => 1-Phosphatidyl-D-myo-inositol 4,5-bisphosphate. Phosphatidylinositol-3,4,5-trisphosphate + H2O <=> 1-Phosphatidyl-D-myo-inositol 4,5-bisphosphate + Orthophosphate (R04513, EC 3.1.3.67). Catalysed by phosphatidylinositol-3,4,5-trisphosphate 3-phosphatase and dual-specificity protein phosphatase PTEN: 116260975, 116250528.
  1-Phosphatidyl-1D-myo-inositol 3-phosphate => 1-Phosphatidyl-1D-myo-inositol 3,5-bisphosphate. ATP + 1-Phosphatidyl-1D-myo-inositol 3-phosphate <=> ADP + 1-Phosphatidyl-1D-myo-inositol 3,5-bisphosphate (R05802, EC 2.7.1.150). Catalysed by 1-phosphatidylinositol-3-phosphate 5-kinase: 116262515, 116266839, 116258645, 116258944.
  1-Phosphatidyl-1D-myo-inositol 3,5-bisphosphate => 1-Phosphatidyl-1D-myo-inositol 5-phosphate. 1-Phosphatidyl-1D-myo-inositol 3,5-bisphosphate + H2O <=> 1-Phosphatidyl-1D-myo-inositol 5-phosphate + Orthophosphate (R10928, EC 3.1.3.95). Catalysed by myotubularin-related protein 1/2: 116253492.
  1-Phosphatidyl-1D-myo-inositol 3,5-bisphosphate => 1-Phosphatidyl-1D-myo-inositol 3-phosphate. 1-Phosphatidyl-1D-myo-inositol 3,5-bisphosphate + H2O <=> 1-Phosphatidyl-1D-myo-inositol 3-phosphate + Orthophosphate (R12124, EC 3.1.3.-). Catalysed by phosphatidylinositol 3,5-bisphosphate 5-phosphatase: 116264023, 116259665.
  1-Phosphatidyl-1D-myo-inositol 4-phosphate => 1-Phosphatidyl-D-myo-inositol. 1-Phosphatidyl-1D-myo-inositol 4-phosphate + H2O <=> 1-Phosphatidyl-D-myo-inositol + Orthophosphate (R11680, EC 3.1.3.-). Catalysed by phosphatidylinositol 4-phosphatase: 116252437, 116254468.
  myo-Inositol => 1D-myo-Inositol 3-phosphate. ATP + myo-Inositol <=> ADP + 1D-myo-Inositol 3-phosphate (R07279, EC 2.7.1.64). Catalysed by 1D-myo-inositol 3-kinase: 116256069.
  1D-myo-Inositol 1,4-bisphosphate => myo-Inositol 4-phosphate. 1D-myo-Inositol 1,4-bisphosphate + H2O <=> myo-Inositol 4-phosphate + Orthophosphate (R03393, EC 3.1.3.57). Catalysed by 3'(2'), 5'-bisphosphate nucleotidase / inositol polyphosphate 1-phosphatase: 116266866.
  myo-Inositol 4-phosphate => myo-Inositol. myo-Inositol 4-phosphate + H2O <=> myo-Inositol + Orthophosphate (R01186, EC 3.1.3.25). Catalysed by myo-inositol-1(or 4)-monophosphatase: 116267404; inositol-phosphate phosphatase / L-galactose 1-phosphate phosphatase: 116259296; inositol-phosphate phosphatase / L-galactose 1-phosphate phosphatase / histidinol-phosphatase: 116246642.
  D-myo-Inositol 1,4,5-trisphosphate => 1D-myo-Inositol 1,4,5,6-tetrakisphosphate. ATP + D-myo-Inositol 1,4,5-trisphosphate <=> ADP + 1D-myo-Inositol 1,4,5,6-tetrakisphosphate (R05800, EC 2.7.1.151). Catalysed by inositol-polyphosphate multikinase: 116256086, 116256249, 116257516.
  1D-myo-Inositol 1,4,5,6-tetrakisphosphate => 1D-myo-Inositol 1,3,4,5,6-pentakisphosphate. ATP + 1D-myo-Inositol 1,4,5,6-tetrakisphosphate <=> ADP + 1D-myo-Inositol 1,3,4,5,6-pentakisphosphate (R05801, EC 2.7.1.151). Catalysed by inositol-polyphosphate multikinase: 116256086, 116256249, 116257516.
  1D-myo-Inositol 1,3,4,5-tetrakisphosphate => D-myo-Inositol 1,4,5-trisphosphate. 1D-myo-Inositol 1,3,4,5-tetrakisphosphate + H2O <=> D-myo-Inositol 1,4,5-trisphosphate + Orthophosphate (R03434, EC 3.1.3.62). Catalysed by multiple inositol-polyphosphate phosphatase / 2,3-bisphosphoglycerate 3-phosphatase: 116263272.
  1D-myo-Inositol 1,3,4-trisphosphate => 1D-myo-Inositol 1,3,4,5-tetrakisphosphate. ATP + 1D-myo-Inositol 1,3,4-trisphosphate <=> ADP + 1D-myo-Inositol 1,3,4,5-tetrakisphosphate (R03428, EC 2.7.1.159). Catalysed by inositol-1,3,4-trisphosphate 5/6-kinase / inositol-tetrakisphosphate 1-kinase: 116249646, 116250722, 116252853, 116255645, 116266486, 116246407; inositol-1,3,4-trisphosphate 5/6-kinase: 116263427.
  1D-myo-Inositol 3,4,5,6-tetrakisphosphate <=> 1D-myo-Inositol 1,3,4,5,6-pentakisphosphate. ATP + 1D-myo-Inositol 3,4,5,6-tetrakisphosphate <=> ADP + 1D-myo-Inositol 1,3,4,5,6-pentakisphosphate (R03479, EC 2.7.1.134). Catalysed by inositol-1,3,4-trisphosphate 5/6-kinase / inositol-tetrakisphosphate 1-kinase: 116249646, 116250722, 116252853, 116255645, 116266486, 116246407.
  D-Glucose 6-phosphate <=> 1D-myo-Inositol 3-phosphate (R07324, EC 5.5.1.4). Catalysed by myo-inositol-1-phosphate synthase: 116247996, 116258943.

[Modules complete in this genome]
  Inositol phosphate metabolism, Ins(1,3,4)P3 => phytate (M00132)
  UDP-GlcA biosynthesis, myo-inositol => GlcA => UDP-GlcA (M00994)
